Organism: Setaria italica
Source: MapMan bin assignment (PLAZA 5.0)

Genes assigned to this bin (14):
Seita.1G067000, Seita.2G260700, Seita.3G193100, Seita.3G370200, Seita.5G200700, Seita.5G447100, Seita.6G201400, Seita.6G214700, Seita.7G228200, Seita.7G316000, Seita.8G025400, Seita.9G168300, Seita.9G264000, Seita.9G499900

MapMan bin: Solute transport > primary active transport > P-type ATPase superfamily > P2 family > P2B-type calcium cation-transporting ATPase (ACA)
Identifier: 24.1.2.2.2
Parent bin: Solute transport > primary active transport > P-type ATPase superfamily > P2 family
